Phosphatidylserine biosynthesis in Megafenestra aurita

Class: Phospholipid metabolism. Proteins placed by automatic annotation (unreviewed entries).

Member: L-serine-phosphatidylethanolamine phosphatidyltransferase (EC 2.7.8.29). Genes: EOG090X05CZ (A0A4Y7NGS6)
  a 1,2-diacyl-sn-glycero-3-phosphoethanolamine + L-serine = a 1,2-diacyl-sn-glycero-3-phospho-L-serine + ethanolamine [RHEA:27606]
